A KEGG organism pathway
Organism: Methanoculleus bourgensis MAB1 (Prokaryotes > Archaea > Methanobacteriota > Methanoculleus)
Projected from a reference pathway through KEGG orthologs, so not all of it need apply to this organism.

Genes:
- prf (MMAB1_1856): Peptide chain release factor subunit 1 [K03265]
- pelA (MMAB1_2410): Protein pelota homolog [K06965]

Name of this pathway: mRNA surveillance pathway - Methanoculleus bourgensis MAB1
KEGG pathway mema03015
Class: Genetic Information Processing > Translation

The mRNA surveillance pathway is a quality control mechanism that detects and degrades abnormal mRNAs. These pathways include nonsense-mediated mRNA decay (NMD), nonstop mRNA decay (NSD), and no-go decay (NGD). NMD is a mechanism that eliminates mRNAs containing premature translation-termination codons (PTCs). In vertebrates, PTCs trigger efficient NMD when located upstream of an exon junction complex (EJC). Upf3, together with Upf1 and Upf2, may signal the presence of the PTC to the 5'end of the transcript, resulting in decapping and rapid exonucleolytic digestion of the mRNA. In the NSD pathway, which targets mRNAs lacking termination codons, the ribosome is believed to translate through the 3' untranslated region and stall at the end of the poly(A) tail. NSD involves an eRF3-like protein, Ski7p, which is hypothesized to bind the empty A site of the ribosome and recruit the exosome to degrade the mRNA from the 3' end. NGD targets mRNAs with stalls in translation elongation for endonucleolytic cleavage in a process involving the Dom34 and Hbs1 proteins.
